Succinyl-CoA degradation in Coniophora puteana RWD-64-598 SS2

Class: Ketone metabolism. Proteins placed by automatic annotation (unreviewed entries).

Sub-pathway: acetoacetyl-CoA from succinyl-CoA
Step 1 of 1: 3-oxoacid CoA-transferase (EC 2.8.3.5). Genes: CONPUDRAFT_80036 (A0A5M3N249), CONPUDRAFT_80035 (A0A5M3N2E8)
  a 3-oxo acid + succinyl-CoA = a 3-oxoacyl-CoA + succinate [RHEA:24564]
